Organism: Rattus norvegicus (translated from human by orthology)
Evidence: text mining, prediction, high-throughput screens or automatic expansion of pathway diagrams; not curated as such by hand

Text-mined or predicted regulation:
- Transcription factors without a cited paper, each regulates transcription of [this gene product]: Egr1, Ets1, Fos, Foxa1, Foxp1, Mitf, Tfap2c [PAZAR, DoRothEA confidence D]; Usf2 [ReMap, DoRothEA confidence D]

Target: A6J599
Identifier: A6J599